Organism: Simplicispira hankyongi. Proteins placed by automatic annotation (unreviewed entries).

Sub-pathway: L-histidine from 5-phospho-alpha-D-ribose 1-diphosphate
Step 1 of 9: ATP phosphoribosyltransferase (EC 2.4.2.17). Genes: hisG (D3F03_08555, A0A398C9I5)
  1-(5-phospho-beta-D-ribosyl)-ATP + diphosphate = 5-phospho-alpha-D-ribose 1-diphosphate + ATP [RHEA:18473]
Step 2 of 9: phosphoribosyl-ATP diphosphatase (EC 3.6.1.31). Genes: hisE (D3F03_08315, A0A398CAV1)
  1-(5-phospho-beta-D-ribosyl)-ATP + H2O = 1-(5-phospho-beta-D-ribosyl)-5'-AMP + diphosphate + H(+) [RHEA:22828]
Step 3 of 9: phosphoribosyl-AMP cyclohydrolase (EC 3.5.4.19); phosphoribosyl-ATP diphosphatase (EC 3.6.1.31). Genes: hisI (D3F03_08320, A0A398CB83)
  1-(5-phospho-beta-D-ribosyl)-5'-AMP + H2O = 1-(5-phospho-beta-D-ribosyl)-5-[(5-phospho-beta-D-ribosylamino)methylideneamino]imidazole-4-carboxamide [RHEA:20049]
  1-(5-phospho-beta-D-ribosyl)-ATP + H2O = 1-(5-phospho-beta-D-ribosyl)-5'-AMP + diphosphate + H(+) [RHEA:22828]
Step 4 of 9: 1-(5-phosphoribosyl)-5-[(5-phosphoribosylamino)methylideneamino]imidazole-4-carboxamide isomerase (EC 5.3.1.16). Genes: hisA (D3F03_08510, A0A398C5L1)
  1-(5-phospho-beta-D-ribosyl)-5-[(5-phospho-beta-D-ribosylamino)methylideneamino]imidazole-4-carboxamide = 5-[(5-phospho-1-deoxy-D-ribulos-1-ylimino)methylamino]-1-(5-phospho-beta-D-ribosyl)imidazole-4-carboxamide [RHEA:15469]
Step 5 of 9: imidazole glycerol-phosphate synthase (EC 4.3.2.10). Genes: hisF (D3F03_08445, A0A398C9G6)
  5-[(5-phospho-1-deoxy-D-ribulos-1-ylimino)methylamino]-1-(5-phospho-beta-D-ribosyl)imidazole-4-carboxamide + L-glutamine = D-erythro-1-(imidazol-4-yl)glycerol 3-phosphate + 5-amino-1-(5-phospho-beta-D-ribosyl)imidazole-4-carboxamide + L-glutamate + H(+) [RHEA:24793]
Step 5 of 9: imidazole glycerol-phosphate synthase (EC 4.3.2.10); glutaminase (EC 3.5.1.2). Genes: hisH (D3F03_08515, A0A398CHG6)
  5-[(5-phospho-1-deoxy-D-ribulos-1-ylimino)methylamino]-1-(5-phospho-beta-D-ribosyl)imidazole-4-carboxamide + L-glutamine = D-erythro-1-(imidazol-4-yl)glycerol 3-phosphate + 5-amino-1-(5-phospho-beta-D-ribosyl)imidazole-4-carboxamide + L-glutamate + H(+) [RHEA:24793]
  L-glutamine + H2O = L-glutamate + NH4(+) [RHEA:15889]
Step 6 of 9: imidazoleglycerol-phosphate dehydratase (EC 4.2.1.19). Genes: hisB (D3F03_08520, A0A398C7M7)
  D-erythro-1-(imidazol-4-yl)glycerol 3-phosphate = 3-(imidazol-4-yl)-2-oxopropyl phosphate + H2O [RHEA:11040]
Step 7 of 9: histidinol-phosphate transaminase (EC 2.6.1.9). Genes: hisC (D3F03_08525, A0A398C5D4)
  L-histidinol phosphate + 2-oxoglutarate = 3-(imidazol-4-yl)-2-oxopropyl phosphate + L-glutamate [RHEA:23744]
Step 9 of 9: histidinol dehydrogenase (EC 1.1.1.23). Genes: hisD (D3F03_08550, A0A398CDJ2)
  L-histidinol + 2 NAD(+) + H2O = L-histidine + 2 NADH + 3 H(+) [RHEA:20641]

Not placed at a step:
Other members. Genes: hisZ (D3F03_03610, A0A398C9G3)

Pathway: L-histidine biosynthesis (amino-acid biosynthesis) in Simplicispira hankyongi.
